Organism: Inquilinus limosus. Proteins placed by automatic annotation (unreviewed entries).

Sub-pathway: (R)-pantoate from 3-methyl-2-oxobutanoate
Step 1 of 2: 3-methyl-2-oxobutanoate hydroxymethyltransferase (EC 2.1.2.11). Genes: panB (BWR60_29125, A0A211ZED0)
  (6R)-5,10-methylene-5,6,7,8-tetrahydrofolate + 3-methyl-2-oxobutanoate + H2O = 2-dehydropantoate + (6S)-5,6,7,8-tetrahydrofolate [RHEA:11824]
Step 2 of 2: 2-dehydropantoate 2-reductase (EC 1.1.1.169). Genes: BWR60_31735 (A0A211Z6A8), BWR60_27195 (A0A211ZFR7), BWR60_02385 (A0A211ZUI0), BWR60_01185 (A0A211ZVD6)
  (R)-pantoate + NADP(+) = 2-dehydropantoate + NADPH + H(+) [RHEA:16233]

Sub-pathway: (R)-pantothenate from (R)-pantoate and beta-alanine
Step 1 of 1: pantoate--beta-alanine ligase (AMP-forming) (EC 6.3.2.1). Genes: panC (BWR60_29120, A0A211ZE81)
  (R)-pantoate + beta-alanine + ATP = (R)-pantothenate + AMP + diphosphate + H(+) [RHEA:10912]

Pathway: (R)-pantothenate biosynthesis (cofactor biosynthesis) in Inquilinus limosus.
